Pathway: Proteasome - Aspergillus fumigatus
KEGG pathway afm03050
Organism: Aspergillus fumigatus (Eukaryotes > Fungi > Ascomycetes > Eurotiomycetes)
The steps and any description are KEGG's general ones. This genome's genes are matched to them by orthology.
Class: Genetic Information Processing > Folding, sorting and degradation

The proteasome is a protein-destroying apparatus involved in many essential cellular functions, such as regulation of cell cycle, cell differentiation, signal transduction pathways, antigen processing for appropriate immune responses, stress signaling, inflammatory responses, and apoptosis. It is capable of degrading a variety of cellular proteins in a rapid and timely fashion and most substrate proteins are modified by ubiquitin before their degradation by the proteasome. The proteasome is a large protein complex consisting of a proteolytic core called the 20S particle and ancillary factors that regulate its activity in various ways. The most common form is the 26S proteasome containing one 20S core particle and two 19S regulatory particles that enable the proteasome to degrade ubiquitinated proteins by an ATP-dependent mechanism. Another form is the immunoproteasome containing two 11S regulatory particles, PA28 alpha and PA28 beta, which are induced by interferon gamma under the conditions of intensified immune response. Other regulatory particles include PA28 gamma and PA200. Although PA28 gamma also belongs to a family of activators of the 20S proteasome, it is localized within the nucleus and forms a homoheptamer. PA28 gamma has been implicated in the regulation of cell cycle progression and apoptosis. PA200 has been identified as a large nuclear protein that stimulates proteasomal hydrolysis of peptides.

Genes:
* AFUA_3G06110: proteasome regulatory particle subunit (RpnC) [K03033]
* AFUA_6G13310: 26S proteasome non-ATPase regulatory subunit Nas2, putative [K06693]
* AFUA_3G06610: proteasome regulatory particle subunit (RpnE) [K03035]
* AFUA_1G06300: proteasome regulatory particle subunit (RpnF), putative [K03036]
* AFUA_6G07760: proteasome regulatory particle subunit (RpnG) [K03037]
* AFUA_1G07540: 26S proteasome regulatory particle subunit Rpn8, putative [K03038]
* AFUA_6G12770: proteasome regulatory particle subunit (RpnI) [K03039]
* AFUA_2G03400: proteasome regulatory particle subunit (RpnK) [K03030]
* AFUA_3G08940: proteasome regulatory particle subunit (RpnL) [K03031]
* AFUA_1G10355: 26 proteasome complex subunit Sem1 [K10881]
* AFUA_2G15070: 26S proteasome regulatory subunit S5A [K03029]
* AFUA_5G11720: 26S proteasome regulatory subunit Mts4 [K03028]
* AFUA_4G08480: 26S proteasome regulatory subunit Rpn2 [K03032]
* AFUA_1G11120: hypothetical protein [K06691]
* AFUA_3G07820: proteasome regulatory particle subunit Rpt1 [K03061]
* AFUA_5G07050: proteasome regulatory particle subunit Rpt2 [K03062]
* AFUA_4G04660: proteasome regulatory particle subunit Rpt6 [K03066]
* AFUA_6G06780: proteasome regulatory particle subunit Rpt4 [K03064]
* AFUA_1G06170: proteasome regulatory particle subunit Rpt5 [K03065]
* AFUA_3G11390: proteasome regulatory particle subunit Rpt3 [K03063]
* AFUA_4G11290: proteasome activator subunit 4 [K06699]
* AFUA_3G11300: proteasome component Prs2 [K02730; EC 3.4.25.1]
* AFUA_7G05870: proteasome component Pre8 [K02726; EC 3.4.25.1]
* AFUA_6G08960: proteasome component Pre9 [K02728; EC 3.4.25.1]
* AFUA_5G02150: proteasome component Pre6 [K02731; EC 3.4.25.1]
* AFUA_2G11440: proteasome component Pup2 [K02729; EC 3.4.25.1]
* AFUA_6G04790: proteasome component Pre5 [K02725; EC 3.4.25.1]
* AFUA_6G06350: proteasome subunit alpha type 3 [K02727; EC 3.4.25.1]
* AFUA_7G04650: proteasome component Pre3 [K02738; EC 3.4.25.1]
* AFUA_2G04910: proteasome component Pup1 [K02739; EC 3.4.25.1]
* AFUA_4G07420: proteasome component Pup3 [K02735; EC 3.4.25.1]
* AFUA_4G07510: proteasome component Pre1 [K02734; EC 3.4.25.1]
* AFUA_6G08310: proteasome component Pre2 [K02737; EC 3.4.25.1]
* AFUA_6G06440: proteasome component Prs3 [K02732; EC 3.4.25.1]
* AFUA_6G06450: proteasome component Pre4 [K02736; EC 3.4.25.1]
* AFUA_5G10740: 20S proteasome maturation protein Ump1 [K11599]
